Metabolic network bigg_STM_v1_0 of Salmonella typhimurium (strain LT2 / SGSC1412 / ATCC 700720): one group of reactions.

- Glutaminase (GLUNpp): L-glutamine + H2O => NH4(+) + L-glutamate [periplasmic space]. Genes: ansB
- Glutaminase (GLUN): L-glutamine + H2O => NH4(+) + L-glutamate [cytoplasm]. Genes: yneH
- Nicotinamide-nucleotide amidase (NMNDA): beta-nicotinamide D-ribonucleotide + H2O => nicotinate beta-D-ribonucleotide + NH4(+) [cytoplasm]
- Nicotinamidase (NNAM): nicotinamide + H2O => nicotinate + NH4(+) [cytoplasm]. Genes: pncA
- Succinylarginine dihydrolase (SADH): N(2)-succinyl-L-arginine + 2 H(+) + 2 H2O => N(2)-succinyl-L-ornithine + CO2 + 2 NH4(+) [cytoplasm]. Genes: astB
- Succinyl-diaminopimelate desuccinylase (SDPDS): N-succinyl-(2S,6S)-2,6-diaminopimelate + H2O => succinate + (2S,6S)-2,6-diaminopimelate [cytoplasm]. Genes: dapE
- Succinylglutamate desuccinylase (SGDS): N-succinyl-L-glutamate + H2O => succinate + L-glutamate [cytoplasm]. Genes: astE
- Ureidoglycolate hydrolase (UGLYCH): 2 H(+) + (S)-ureidoglycolate + H2O => CO2 + glyoxylate + 2 NH4(+) [cytoplasm]. Genes: allA
- Phosphoribosyl-AMP cyclohydrolase (PRAMPC): 1-(5-Phosphoribosyl)-AMP + H2O => 1-(5-phospho-beta-D-ribosyl)-5-[(5-phospho-beta-D-ribosylamino)methylideneamino]imidazole-4-carboxamide + 3 H(+) [cytoplasm]. Genes: hisI
- Arginine deiminase (ARGDr): L-arginine + H2O => NH4(+) + L-citrulline [cytoplasm]. Genes: STM4467
- DCTP deaminase (DCTPD): H(+) + dCTP + H2O => dUTP + NH4(+) [cytoplasm]. Genes: dcd
- IMP cyclohydrolase (IMPC): IMP + H2O <=> 5-formamido-1-(5-phospho-D-ribosyl)imidazole-4-carboxamide [cytoplasm]. Genes: purH
- Methenyltetrahydrofolate cyclohydrolase (MTHFC): (6R)-10-formyltetrahydrofolate + H(+) <=> (6R)-5,10-methenyltetrahydrofolate + H2O [cytoplasm]. Genes: folD
- Adenosine deaminase (ADA): adenosine + H(+) + H2O => inosine + NH4(+) [cytoplasm]. Genes: add
- ATP amine hydrolysis (spontaneous) (ATPHs): ATP + H(+) + H2O => ITP + NH4(+) [cytoplasm]. Genes: s0001
- Formyltetrahydrofolate deformylase (FTHFD): (6R)-10-formyltetrahydrofolate + H2O => (6S)-5,6,7,8-tetrahydrofolate + H(+) + formate [cytoplasm]. Genes: purU
- Glucosamine-6-phosphate deaminase (G6PDA): alpha-D-glucosamine 6-phosphate + H2O => beta-D-fructose 6-phosphate + NH4(+) [cytoplasm]. Genes: nagB
- Glutathionylspermidine amidase (GSPMDA): glutathionylspermidine + H2O => spermidine + glutathione [cytoplasm]. Genes: gsp
- Cytosine deaminase (CSND): H(+) + cytosine + H2O => uracil + NH4(+) [cytoplasm]. Genes: STM3334
- GTP cyclohydrolase II (25drapp) (GTPCII2): GTP + 3 H2O => 2,5-diamino-6-hydroxy-4-(5-phosphoribosylamino)-pyrimidine + diphosphate + 2 H(+) + formate [cytoplasm]. Genes: ribA
- Diaminohydroxyphosphoribosylaminopryrimidine deaminase (25drapp) (DHPPDA2): 2,5-diamino-6-hydroxy-4-(5-phosphoribosylamino)-pyrimidine + H(+) + H2O => 5-amino-6-(5-phospho-D-ribosylamino)uracil + NH4(+) [cytoplasm]. Genes: ribD
- GTP cyclohydrolase I (GTPCI): GTP + H2O => 7,8-dihydroneopterin 3'-triphosphate + H(+) + formate [cytoplasm]. Genes: folE
- N-acetylglucosamine-6-phosphate deacetylase (AGDC): N-acetyl-beta-D-glucosamine 6-phosphate + H2O => alpha-D-glucosamine 6-phosphate + acetate [cytoplasm]. Genes: nagA
- Cytidine deaminase (CYTD): cytidine + H(+) + H2O => uridine + NH4(+) [cytoplasm]. Genes: cdd
- UDP-3-O-acetylglucosamine deacetylase (UHGADA): UDP-3-O-(3-hydroxytetradecanoyl)-N-acetylglucosamine + H2O => UDP-3-O-[(3R)-3-hydroxytetradecanoyl]-alpha-D-glucosamine + acetate [cytoplasm]. Genes: lpxC
- L-asparaginase (ASNNpp): L-asparagine + H2O => L-aspartate + NH4(+) [periplasmic space]. Genes: ansB
- L-asparaginase (ASNN): L-asparagine + H2O => L-aspartate + NH4(+) [cytoplasm]. Genes: ybiK or STM3598 or ansA
- Acetylornithine deacetylase (ACODA): N(2)-acetyl-L-ornithine + H2O => acetate + L-ornithine [cytoplasm]. Genes: argE
- Agmatinase (AGMT): agmatine + H2O => urea + putrescine [cytoplasm]. Genes: speB
- Allantoate amidohydrolase (ALLTAMH): 2 H(+) + allantoate + 2 H2O => CO2 + 2 NH4(+) + (S)-ureidoglycolate [cytoplasm]. Genes: allC
- Allantoinase (ALLTN): allantoin + H2O => H(+) + allantoate [cytoplasm]. Genes: allB
- Deoxyadenosine deaminase (DADA): H(+) + 2'-deoxyadenosine + H2O => NH4(+) + 2'-deoxyinosine [cytoplasm]. Genes: add
- Deoxycytidine deaminase (DCYTD): H(+) + 2'-deoxycytidine + H2O => 2'-deoxyuridine + NH4(+) [cytoplasm]. Genes: cdd
- Dihydroorotase (DHORTS): (S)-dihydroorotate + H2O <=> N-carbamoyl-L-aspartate + H(+) [cytoplasm]. Genes: pyrC

Group: Hydrolases: acting on carbon-nitrogen bonds, other than peptide bonds (EC 3.5)
